Metabolic network seed_Seed272562_1 of Clostridium acetobutylicum (strain ATCC 824 / DSM 792 / JCM 1419 / IAM 19013 / LMG 5710 / NBRC 13948 / NRRL B-527 / VKM B-1787 / 2291 / W): one group of reactions.

- 2,3,4,5-Tetrahydrodipicolinate:NADP+ oxidoreductase (rxn02929): NADP(+) + (S)-2,3,4,5-tetrahydrodipicolinate <=> NADPH + H(+) + (S)-2,3-dihydrodipicolinate [cytoplasm]. Genes: peg.2523
- 2'-Deoxyadenosine 5'-diphosphate:oxidized-thioredoxin 2'-oxidoreductase (rxn05231): ADP + Thioredoxin => trdox + dADP + H2O [cytoplasm]. Genes: peg.3399 and peg.3400
- 2'-Deoxyguanosine 5'-diphosphate:oxidized-thioredoxin 2'-oxidoreductase (rxn05233): GDP + Thioredoxin => dGDP + trdox + H2O [cytoplasm]. Genes: peg.3399 and peg.3400
- 2'-Deoxycytidine diphosphate:oxidized-thioredoxin 2'-oxidoreductase (rxn06076): CDP + Thioredoxin => dCDP + trdox + H2O [cytoplasm]. Genes: peg.3399 and peg.3400
- 2'-Deoxyuridine 5'-diphosphate:oxidized-thioredoxin 2'-oxidoreductase (rxn06075): UDP + Thioredoxin => dUDP + trdox + H2O [cytoplasm]. Genes: peg.3399 and peg.3400
- 2'-Deoxyadenosine 5'-triphosphate:oxydized-thioredoxin 2'-oxidoreductase (rxn05232): ATP + Thioredoxin => dATP + trdox + H2O [cytoplasm]. Genes: peg.1370 or peg.649
- 2'-Deoxyguanosine 5'-triphosphate:oxydized-thioredoxin 2'-oxidoreductase (rxn05234): GTP + Thioredoxin => dGTP + trdox + H2O [cytoplasm]. Genes: peg.1370 or peg.649
- 2'-Deoxyuridine 5'-triphosphate:oxydized-thioredoxin 2'-oxidoreductase (rxn05235): CTP + Thioredoxin => dCTP + trdox + H2O [cytoplasm]. Genes: peg.1370 or peg.649
- 2'-Deoxyuridine 5'-triphosphate:oxydized-thioredoxin 2'-oxidoreductase (rxn05236): UTP + Thioredoxin => dUTP + trdox + H2O [cytoplasm]. Genes: peg.1370 or peg.649
- isopentenyl-diphosphate:NAD(P)+ oxidoreductase (rxn04113): (2E)-4-hydroxy-3-methylbut-2-enyl diphosphate + NADPH + H(+) => NADP(+) + isopentenyl diphosphate + H2O [cytoplasm]. Genes: peg.2000
- isopentenyl-diphosphate:NAD+ oxidoreductase (rxn08756): NADH + (2E)-4-hydroxy-3-methylbut-2-enyl diphosphate + H(+) => NAD(+) + isopentenyl diphosphate + H2O [cytoplasm]. Genes: peg.2000
- R08210 (rxn08352): NADH + (2E)-4-hydroxy-3-methylbut-2-enyl diphosphate + H(+) => dimethylallyl diphosphate + NAD(+) + H2O [cytoplasm]. Genes: peg.2000
- dimethyallyl diphosphate:NADP+ oxidoreductase (rxn04996): (2E)-4-hydroxy-3-methylbut-2-enyl diphosphate + NADPH + H(+) => dimethylallyl diphosphate + NADP(+) + H2O [cytoplasm]. Genes: peg.2000

Group: Oxidoreductases: acting on CH or CH2 groups (EC 1.17)
